Coenzyme metabolism > FMN/FAD biosynthesis > lumazine synthase (RibE)
Lupinus albus, MapMan bin assignment (PLAZA 5.0)

Identifier: 7.10.7
Parent bin: Coenzyme metabolism > FMN/FAD biosynthesis

Genes assigned to this bin (2):
- Lalb_Chr12g0209091
- Lalb_Chr13g0292401
